# Carbon fixation pathways in prokaryotes - Lactobacillus intestinalis
KEGG pathway liq00720
Organism: Lactobacillus intestinalis (Prokaryotes > Bacteria > Bacilli > Lactobacillus)
The steps and any description are KEGG's general ones. This genome's genes are matched to them by orthology.
Class: Metabolism > Energy metabolism

Phosphate acetyltransferase-acetate kinase pathway, acetyl-CoA => acetate (module M00579, complete in this genome)
(1) Acetyl-CoA <=> Acetyl phosphate. Acetyl-CoA + Orthophosphate <=> CoA + Acetyl phosphate (R00230, EC 2.3.1.8). Catalysed by phosphate acetyltransferase: pta (KBW87_05430).
(2) Acetyl phosphate <=> Acetate. ATP + Acetate <=> ADP + Acetyl phosphate (R00315, EC 2.7.2.1). Catalysed by acetate kinase: KBW87_05245.

Further reactions
* Fumarate <=> (S)-Malate. (S)-Malate <=> Fumarate + H2O (R01082, EC 4.2.1.2). Catalysed by fumarate hydratase, class II: KBW87_03750.
* Acetoacetyl-CoA => Acetyl-CoA. 2 Acetyl-CoA <=> CoA + Acetoacetyl-CoA (R00238, EC 2.3.1.9). Catalysed by acetyl-CoA C-acetyltransferase: KBW87_02635.
* Phosphoenolpyruvate => Oxaloacetate. Orthophosphate + Oxaloacetate <=> H2O + Phosphoenolpyruvate + CO2 (R00345, EC 4.1.1.31). Catalysed by phosphoenolpyruvate carboxylase: ppc (KBW87_08915).
* Formate + Tetrahydrofolate => 10-Formyltetrahydrofolate. Tetrahydrofolate + Formate + ATP <=> ADP + Orthophosphate + 10-Formyltetrahydrofolate (R00943, EC 6.3.4.3). Catalysed by formate--tetrahydrofolate ligase: KBW87_04180.
* 10-Formyltetrahydrofolate => 5,10-Methenyltetrahydrofolate. 5,10-Methenyltetrahydrofolate + H2O <=> 10-Formyltetrahydrofolate + H+ (R01655, EC 3.5.4.9). Catalysed by methylenetetrahydrofolate dehydrogenase (NADP+) / methenyltetrahydrofolate cyclohydrolase: KBW87_03230, KBW87_09190.
* 5,10-Methenyltetrahydrofolate => 5,10-Methylenetetrahydrofolate. 5,10-Methylenetetrahydrofolate + NADP+ <=> 5,10-Methenyltetrahydrofolate + NADPH (R01220, EC 1.5.1.5). Catalysed by methylenetetrahydrofolate dehydrogenase (NADP+) / methenyltetrahydrofolate cyclohydrolase: KBW87_03230, KBW87_09190.

Modules complete in this genome
* Phosphate acetyltransferase-acetate kinase pathway, acetyl-CoA => acetate (M00579)
